Organism: Hymenobacter gummosus. Proteins placed by automatic annotation (unreviewed entries).

Sub-pathway: pyridoxine 5'-phosphate from D-erythrose 4-phosphate
Step 5 of 5: pyridoxine 5'-phosphate synthase (EC 2.6.99.2). Genes: pdxJ (EJV47_02060, A0A3S0HRL7)
  3-amino-2-oxopropyl phosphate + 1-deoxy-D-xylulose 5-phosphate = pyridoxine 5'-phosphate + phosphate + 2 H2O + H(+) [RHEA:15265]

Pathway: pyridoxine 5'-phosphate biosynthesis (cofactor biosynthesis) in Hymenobacter gummosus.
